Aromatic Compounds Degradation, B Ketoadipate pathway in Marinifilum fragile JCM 15579
Subsystem of EMBL GEMs Marinifilum fragile JCM 15579, a genome-scale metabolic model of Marinifilum fragile JCM 15579. It holds 6 reactions and 3 genes.
The model file names no subsystems; reactions are grouped by the subsystem or pathway that their identifiers have in BiGG, VMH, KEGG or MetaCyc, so a group may be only a fragment of its pathway.

reaction | equation | compartment | EC | gene rule | PMID
4HBHYOX: 4 hydroxybenzoate NADPHoxygen oxidoreductase  3 hydroxylating | 4-Hydroxybenzoate + H+ + NADPH + O2 -> H2O + NADP+ + 3,4-Dihydroxybenzoate | cytosol | 1.14.13.33 | - | -
PCADYOX: Protocatechuate 3 4 dioxygenase | O2 + 3,4-Dihydroxybenzoate -> 2 H+ + Cis,cis-Butadiene-1,2,4-tricarboxylate | cytosol | 1.13.11.3 | - | -
MUCCY_kt: MUCCY kt | H+ + Cis,cis-Butadiene-1,2,4-tricarboxylate -> 4-Carboxymuconolactone | cytosol | 5.5.1.2 | - | -
4CMLCL_kt: 4CMLCL kt | H+ + 4-Carboxymuconolactone -> CO2 + 5-Oxo-4,5-dihydrofuran-2-acetate | cytosol | 4.1.1.44 | - | -
OXOAEL: 3-oxoadipate enol-lactone hydrolase | H2O + 5-Oxo-4,5-dihydrofuran-2-acetate -> H+ + 3-Oxoadipate | cytosol | 3.1.1.24 | WP_083464755.1 | -
3OADPCOAT: 3-oxoadipate CoA-transferase | Succinyl-CoA + 3-Oxoadipate -> 3-Oxoadipyl-CoA + Succinate | cytosol | 2.8.3.6 | WP_054722349.1 and WP_054722351.1 | -

Genes: WP_054722349.1, WP_054722351.1, WP_083464755.1